Ubiquinone biosynthesis in Otolemur garnettii

Class: Cofactor biosynthesis. Proteins placed by automatic annotation (unreviewed entries).

Member: 4-hydroxybenzoate polyprenyltransferase (EC 2.5.1.39). Genes: COQ2 (H0WKB3)
  an all-trans-polyprenyl diphosphate + 4-hydroxybenzoate = a 4-hydroxy-3-(all-trans-polyprenyl)benzoate + diphosphate [RHEA:44504]
  all-trans-decaprenyl diphosphate + 4-hydroxybenzoate = 4-hydroxy-3-(all-trans-decaprenyl)benzoate + diphosphate [RHEA:44564]
  all-trans-nonaprenyl diphosphate + 4-hydroxybenzoate = 4-hydroxy-3-(all-trans-nonaprenyl)benzoate + diphosphate [RHEA:17709]
Member: 4-hydroxybenzoate polyprenyltransferase (EC 2.5.1.39). Genes: UBIAD1 (H0XUJ6)
  all-trans-decaprenyl diphosphate + 4-hydroxybenzoate = 4-hydroxy-3-(all-trans-decaprenyl)benzoate + diphosphate [RHEA:44564]
  menadiol + (2E,6E,10E)-geranylgeranyl diphosphate = menaquinol-4 + diphosphate [RHEA:74083]
Member: 2-methoxy-6-polyprenyl-1,4-benzoquinol methylase (EC 2.1.1.201). Genes: COQ5 (H0WYM9)
  2-methoxy-6-(all-trans-decaprenyl)benzene-1,4-diol + S-adenosyl-L-methionine = 5-methoxy-2-methyl-3-(all-trans-decaprenyl)benzene-1,4-diol + S-adenosyl-L-homocysteine + H(+) [RHEA:44764]
Member: 3-demethoxyubiquinol 3-hydroxylase (EC 1.14.99.60). Genes: COQ7 (H0X5Z3)
  a 5-methoxy-2-methyl-3-(all-trans-polyprenyl)benzene-1,4-diol + AH2 + O2 = a 3-demethylubiquinol + A + H2O [RHEA:50908]
Member: polyprenyldihydroxybenzoate methyltransferase (EC 2.1.1.114); 3-demethylubiquinol 3-O-methyltransferase (EC 2.1.1.64). Genes: COQ3 (H0XCM8)
  a 3-demethylubiquinone + S-adenosyl-L-methionine = a ubiquinone + S-adenosyl-L-homocysteine [RHEA:81215]
  3,4-dihydroxy-5-(all-trans-decaprenyl)benzoate + S-adenosyl-L-methionine = 4-hydroxy-3-methoxy-5-(all-trans-decaprenyl)benzoate + S-adenosyl-L-homocysteine + H(+) [RHEA:44492]
  3-demethylubiquinol-10 + S-adenosyl-L-methionine = ubiquinol-10 + S-adenosyl-L-homocysteine + H(+) [RHEA:44412]
Member: 4-hydroxy-3-methoxy-5-polyprenylbenzoate decarboxylase (EC 4.1.1.130). Genes: COQ4 (H0WMX4)
  4-hydroxy-3-methoxy-5-(all-trans-decaprenyl)benzoate + H(+) = 2-methoxy-6-(all-trans-decaprenyl)phenol + CO2 [RHEA:81275]
Member: 2-methoxy-6-polyprenylphenol 4-hydroxylase (EC 1.14.15.46); 4-hydroxy-3-polyprenylbenzoate 5-hydroxylase (EC 1.14.15.45). Genes: COQ6 (H0WU49)
  2-methoxy-6-(all-trans-decaprenyl)phenol + 2 reduced [2Fe-2S]-[ferredoxin] + O2 + 2 H(+) = 2-methoxy-6-(all-trans-decaprenyl)benzene-1,4-diol + 2 oxidized [2Fe-2S]-[ferredoxin] + H2O [RHEA:81295]
  4-hydroxy-3-(all-trans-decaprenyl)benzoate + 2 reduced [2Fe-2S]-[ferredoxin] + O2 + 2 H(+) = 3,4-dihydroxy-5-(all-trans-decaprenyl)benzoate + 2 oxidized [2Fe-2S]-[ferredoxin] + H2O [RHEA:81259]
Other members. Genes: ENSOGAG00000016671.2 (H0XFW0), ENSOGAG00000016864.2 (H0XGA4)
